A KEGG organism pathway
Organism: Microbulbifer spongiae (Prokaryotes > Bacteria > other Gammaproteobacteria > Microbulbifer)
Genes are placed on KEGG's reference pathway by orthology. The organism may not use every step.
Only part of this genome's gene assignments is listed here.

Reaction sequence 1 (genes listed for only part of it)
(1) Oxaloacetate + Propanoyl-CoA <=> 2-Methylcitrate. 2-Methylcitrate + CoA <=> Propanoyl-CoA + Oxaloacetate + H2O (R00931, EC 2.3.3.5). Catalysed by 2-methylcitrate synthase: prpC (M8T91_09305).
(2) 2-Methylcitrate => 2-Methyl-trans-aconitate. 2-Methylcitrate <=> 2-Methyl-trans-aconitate + H2O (R11263, EC 4.2.1.117). Catalysed by 2-methylcitrate dehydratase (2-methyl-trans-aconitate forming): acnD (M8T91_09300).
(3) 2-Methyl-trans-aconitate <=> (Z)-But-2-ene-1,2,3-tricarboxylate (R11264, EC 5.3.3.-). Catalysed by 2-methylaconitate isomerase: prpF (M8T91_09295).
(4) (Z)-But-2-ene-1,2,3-tricarboxylate <=> (2S,3R)-3-Hydroxybutane-1,2,3-tricarboxylate. (2S,3R)-3-Hydroxybutane-1,2,3-tricarboxylate <=> (Z)-But-2-ene-1,2,3-tricarboxylate + H2O (R04425, EC 4.2.1.99). Catalysed by aconitate hydratase 2 / 2-methylisocitrate dehydratase: acnB (M8T91_09495).
(5) (2S,3R)-3-Hydroxybutane-1,2,3-tricarboxylate <=> Succinate. (2S,3R)-3-Hydroxybutane-1,2,3-tricarboxylate <=> Pyruvate + Succinate (R00409, EC 4.1.3.30). Catalysed by methylisocitrate lyase: prpB (M8T91_09310).
(6) Succinate => Fumarate. Quinone + Succinate <=> Hydroquinone + Fumarate (R02164, EC 1.3.5.1). Catalysed by succinate dehydrogenase flavoprotein subunit: sdhA (M8T91_03255), sdhA (M8T91_07650); succinate dehydrogenase cytochrome b subunit: sdhC (M8T91_03245), sdhC (M8T91_07640); succinate dehydrogenase membrane anchor subunit: sdhD (M8T91_03250), sdhD (M8T91_07645).
(7) Fumarate => (S)-Malate. Reaction R01082.
(8) (S)-Malate => Oxaloacetate. Reaction R00342 or R00361.

Further reactions
- Propenoyl-CoA <=> 3-Hydroxypropionyl-CoA. 3-Hydroxypropionyl-CoA <=> Propenoyl-CoA + H2O (R03045, EC 4.2.1.17). Catalysed by 3-hydroxyacyl-CoA dehydrogenase / enoyl-CoA hydratase / 3-hydroxybutyryl-CoA epimerase / enoyl-CoA isomerase: fadB (M8T91_05300).
- Propanoyl-CoA <=> Propionyladenylate. Propionyladenylate + CoA <=> AMP + Propanoyl-CoA (R00926, EC 6.2.1.1). Catalysed by acetyl-CoA synthetase: acs (M8T91_16670).
- Propionyladenylate <=> Propanoate. ATP + Propanoate <=> Diphosphate + Propionyladenylate (R01354, EC 6.2.1.1). Catalysed by acetyl-CoA synthetase: acs.
- Propanoyl phosphate <=> Propanoyl-CoA. Propanoyl-CoA + Orthophosphate <=> Propanoyl phosphate + CoA (R00921, EC 2.3.1.8). Catalysed by phosphate acetyltransferase: pta (M8T91_11130).
- Thiamin diphosphate + 2-Oxobutanoate => 2-(alpha-Hydroxypropyl)thiamine diphosphate. 2-Oxobutanoate + Thiamin diphosphate <=> 2-(alpha-Hydroxypropyl)thiamine diphosphate + CO2 (R10996, EC 1.2.4.4). Catalysed by 2-oxoisovalerate dehydrogenase E1 component subunit alpha: pdhA (M8T91_18290).
- 2-(alpha-Hydroxypropyl)thiamine diphosphate + Enzyme N6-(lipoyl)lysine <=> Enzyme N6-(S-propyldihydrolipoyl)lysine + Thiamin diphosphate (R10997, EC 1.2.4.4). Catalysed by 2-oxoisovalerate dehydrogenase E1 component subunit alpha: pdhA.
- Enzyme N6-(dihydrolipoyl)lysine => Enzyme N6-(lipoyl)lysine. Enzyme N6-(dihydrolipoyl)lysine + NAD+ <=> Enzyme N6-(lipoyl)lysine + NADH + H+ (R07618, EC 1.8.1.4). Catalysed by dihydrolipoyl dehydrogenase: lpdA (M8T91_07670).
- Propanoate <=> Propanoyl phosphate. ATP + Propanoate <=> ADP + Propanoyl phosphate (R01353, EC 2.7.2.1). Catalysed by acetate kinase: M8T91_11125.
- Acetyl-CoA => Malonyl-CoA. ATP + Acetyl-CoA + HCO3- <=> ADP + Orthophosphate + Malonyl-CoA (R00742, EC 6.4.1.2). Catalysed by acetyl-CoA carboxylase, biotin carboxylase subunit: accC (M8T91_16255); acetyl-CoA carboxylase carboxyl transferase subunit beta: accD (M8T91_05115); acetyl-CoA carboxylase biotin carboxyl carrier protein: accB (M8T91_16250).
- Succinate <=> Succinyl-CoA. ATP + Succinate + CoA <=> ADP + Orthophosphate + Succinyl-CoA (R00405, EC 6.2.1.5). Catalysed by succinyl-CoA synthetase alpha subunit: sucD (M8T91_07680); succinyl-CoA synthetase beta subunit: sucC (M8T91_07675).

Name of this pathway: Propanoate metabolism - Microbulbifer spongiae
KEGG pathway mspn00640
Class: Metabolism > Carbohydrate metabolism

Modules complete in this genome
- Methylcitrate cycle (M00982)
